A KEGG organism pathway
Organism: Rahnella inusitata (Prokaryotes > Bacteria > Enterobacteria > Rahnella)
Derived from the reference map by orthology, which does not show that the pathway is active here.

Reaction sequence 1
(1) Sulfate <=> Adenylyl sulfate. ATP + Sulfate <=> Diphosphate + Adenylyl sulfate (R00529, EC 2.7.7.4). Catalysed by sulfate adenylyltransferase subunit 1: cysN (I2123_05360); sulfate adenylyltransferase subunit 2: cysD (I2123_05355).
(2) Adenylyl sulfate => 3'-Phosphoadenylyl sulfate. ATP + Adenylyl sulfate <=> ADP + 3'-Phosphoadenylyl sulfate (R00509, EC 2.7.1.25). Catalysed by adenylylsulfate kinase: cysC (I2123_05365).
(3) 3'-Phosphoadenylyl sulfate => Sulfite. Thioredoxin + 3'-Phosphoadenylyl sulfate <=> Thioredoxin disulfide + Sulfite + Adenosine 3',5'-bisphosphate (R02021, EC 1.8.4.8). Catalysed by phosphoadenosine phosphosulfate reductase: I2123_05340.
(4) Sulfite <=> Hydrogen sulfide. Hydrogen sulfide + 3 NADP+ + 3 H2O <=> Sulfite + 3 NADPH + 3 H+ (R00858, EC 1.8.1.2). Catalysed by sulfite reductase (NADPH) flavoprotein alpha-component: cysJ (I2123_05330); sulfite reductase (NADPH) hemoprotein beta-component: cysI (I2123_05335).

Reaction sequence 2
(1) L-Serine => O-Acetyl-L-serine. L-Serine + Acetyl-CoA <=> O-Acetyl-L-serine + CoA (R00586, EC 2.3.1.30). Catalysed by serine O-acetyltransferase: cysE (I2123_01265), I2123_19650.
(2) O-Acetyl-L-serine + Hydrogen sulfide => L-Cysteine. O-Acetyl-L-serine + Hydrogen sulfide <=> L-Cysteine + Acetate (R00897, EC 2.5.1.47). Catalysed by cysteine synthase: cysK (I2123_07570), I2123_18660.

Further reactions
3'-Phosphoadenylyl sulfate => Adenylyl sulfate. 3'-Phosphoadenylyl sulfate + H2O <=> Adenylyl sulfate + Orthophosphate (R00508, EC 3.1.3.7). Catalysed by 3'(2'), 5'-bisphosphate nucleotidase: cysQ (I2123_04320).
O-Succinyl-L-homoserine + Hydrogen sulfide => Succinate + L-Homocysteine. O-Succinyl-L-homoserine + Hydrogen sulfide <=> L-Homocysteine + Succinate (R01288, EC 2.5.1.48). Catalysed by cystathionine gamma-synthase: metB (I2123_01140).
Dimethyl sulfoxide => Dimethyl sulfide. Dimethyl sulfide + Menaquinone + H2O <=> Dimethyl sulfoxide + Menaquinol (R09501, EC 1.8.5.3). Catalysed by anaerobic dimethyl sulfoxide reductase subunit A: I2123_16555; anaerobic dimethyl sulfoxide reductase subunit B: dmsB (I2123_16550); anaerobic dimethyl sulfoxide reductase subunit C: I2123_16545.
Thiosulfate => Sulfite. Thiosulfate + Cyanide ion <=> Sulfite + Thiocyanate (R01931, EC 2.8.1.1). Catalysed by thiosulfate/3-mercaptopyruvate sulfurtransferase: sseA (I2123_18990); thiosulfate sulfurtransferase: glpE (I2123_02940).
Tetrathionate => Thiosulfate. Tetrathionate + 2 e- <=> 2 Thiosulfate (R10150). Catalysed by tetrathionate reductase subunit A: ttrA (I2123_25240); tetrathionate reductase subunit B: ttrB (I2123_25250); tetrathionate reductase subunit C: ttrC (I2123_25245).
L-Homoserine => O-Succinyl-L-homoserine. Succinyl-CoA + L-Homoserine <=> CoA + O-Succinyl-L-homoserine (R01777, EC 2.3.1.46). Catalysed by homoserine O-succinyltransferase/O-acetyltransferase: metA (I2123_00220).
Taurine => Sulfite. Taurine + 2-Oxoglutarate + Oxygen <=> Sulfite + Aminoacetaldehyde + Succinate + CO2 (R05320, EC 1.14.11.17). Catalysed by taurine dioxygenase: tauD (I2123_03400).
Alkanesulfonate => Sulfite. Alkanesulfonate + Reduced FMN + Oxygen <=> Aldehyde + FMN + Sulfite + H2O (R07210, EC 1.14.14.5). Catalysed by FMN reductase: ssuE (I2123_16345); alkanesulfonate monooxygenase: I2123_12910, ssuD (I2123_16355).
Methanesulfonic acid => Sulfite. Methanesulfonic acid + Reduced FMN + Oxygen <=> FMN + Sulfite + H2O + Formaldehyde (R10206, EC 1.14.14.34, 1.14.14.5). Catalysed by FMN reductase: ssuE; alkanesulfonate monooxygenase: I2123_12910, ssuD.

Other genes on the map
I2123_07455: sulfate ABC transporter substrate-binding protein [K02048]
I2123_01235: sulfate ABC transporter substrate-binding protein [K23163]
cysT (I2123_07460): sulfate/thiosulfate ABC transporter permease CysT [K02046]
cysW (I2123_07465): sulfate/thiosulfate ABC transporter permease CysW [K02047]
cysA (I2123_07470): sulfate/thiosulfate ABC transporter ATP-binding protein CysA [K02045; EC 7.3.2.3]
tauA (I2123_03385): taurine ABC transporter substrate-binding protein [K15551]
tauC (I2123_03395): taurine ABC transporter permease TauC [K15552]
tauB (I2123_03390): taurine ABC transporter ATP-binding subunit [K10831; EC 7.6.2.7]
I2123_12915: ABC transporter substrate-binding protein [K15553]
I2123_16350: sulfonate ABC transporter substrate-binding protein [K15553]
ssuC (I2123_16360): aliphatic sulfonate ABC transporter permease SsuC [K15554]
ssuB (I2123_16365): aliphatic sulfonates ABC transporter ATP-binding protein [K15555; EC 7.6.2.14]

This pathway is Sulfur metabolism - Rahnella inusitata.
KEGG pathway riu00920
Class: Metabolism > Energy metabolism

Modules complete in this genome
Cysteine biosynthesis, serine => cysteine (M00021)
Assimilatory sulfate reduction, sulfate => H2S (M00176)
